A6KE60
Organism: Rattus norvegicus (translated from human by orthology)
Evidence: text mining, prediction, high-throughput screens or automatic expansion of pathway diagrams; not curated as such by hand
Identifier: A6KE60

Text-mined or predicted regulation:
- Runx1 regulates transcription of A6KE60 [PAZAR, DoRothEA confidence D; PMID 20019798]
- Transcription factors without a cited paper, each regulates transcription of A6KE60: A0A8I5ZMQ8, Egr1, Ets1, Fos, Gata2, Hnf4a, Spi1, Tal1, Zfp263 [PAZAR, DoRothEA confidence D]; A0A8I5ZY95, A6HL66, Mafb, Meis1 [ReMap, DoRothEA confidence D]; Foxa1 [JASPAR, PAZAR, DoRothEA confidence C]; Foxp1, Mitf [ARACNe-GTEx, PAZAR, DoRothEA confidence D]; Kmt2a [ARACNe-GTEx, ReMap, DoRothEA confidence C]